Murein Recycling in Nitrospirillum amazonense CBAmc CBAmC
Subsystem of EMBL GEMs Nitrospirillum amazonense CBAmc CBAmC, a genome-scale metabolic model of Nitrospirillum amazonense CBAmc CBAmC. It holds 29 reactions and 23 genes.
The model file names no subsystems; reactions are grouped by the subsystem or pathway that their identifiers have in BiGG, VMH, KEGG or MetaCyc, so a group may be only a fragment of its pathway.

1. D-alanine-D-alanine dipeptidase (ALAALAD), EC 3.4.13.22
   D-Alanyl-D-alanine + H2O -> 2 D-Alanine  (cytosol)
   Genes: WP_088872391.1

2. Murein D,D-endopeptidase (murein4px4px4p) (periplasm) (MDDEP4pp)
   H2O + Three disacharide linked murein units (tetrapeptide crosslinked tetrapeptide (A2pm->D-ala) & tetrapeptide corsslinked tetrapeptide (A2pm->D-ala)) (middle of chain) -> Three disacharide linked murein units (tetrapeptide crosslinked tetrapeptide (A2pm->D-ala), one uncrosslinked tetrapaptide) (middle of chain)  (periplasm)

3. Murein lytic transglycosylase (murein4px4p4p) (periplasm) (MLTGY4pp)
   Three disacharide linked murein units (tetrapeptide crosslinked tetrapeptide (A2pm->D-ala), one uncrosslinked tetrapaptide) (middle of chain) -> N-Acetyl-D-glucosamine(anhydrous)N-Acetylmuramyl-tetrapeptide + Two disacharide linked murein units, tetrapeptide corsslinked tetrapeptide (A2pm->D-ala) (middle of chain)  (periplasm)
   Genes: WP_088872229.1 or WP_088872481.1 or WP_088872534.1 or WP_088874071.1

4. N-Acetyl-D-glucosamine(anhydrous)N-Acetylmuramyl-tetrapeptide amidase (periplasm) (AGM4PApp)
   N-Acetyl-D-glucosamine(anhydrous)N-Acetylmuramyl-tetrapeptide + H2O -> L-alanine-D-glutamate-meso-2,6-diaminoheptanedioate-D-alanine + N-Acetyl-D-glucosamine(anhydrous)N-Acetylmuramic acid  (periplasm)
   Genes: WP_040846068.1 or WP_088873144.1

5. Tetrapeptide (LalaDgluMdapDala) transport via ABC system (periplasm) (4PEPTabcpp)
   ATP [cytosol] + H2O [cytosol] + L-alanine-D-glutamate-meso-2,6-diaminoheptanedioate-D-alanine [periplasm] -> L-alanine-D-glutamate-meso-2,6-diaminoheptanedioate-D-alanine [cytosol] + ADP [cytosol] + H+ [cytosol] + Phosphate [cytosol]

6. Tetrapeptide L,D-carboxypeptidase (4PCP)
   L-alanine-D-glutamate-meso-2,6-diaminoheptanedioate-D-alanine + H2O -> L-alanine-D-glutamate-meso-2,6-diaminoheptanedioate + D-Alanine  (cytosol)
   Genes: WP_088872569.1 or WP_088875208.1

7. L-alanyl-gamma-D-glutamyl-meso-diaminopimelate hydrolase (LADGMDH)
   L-alanine-D-glutamate-meso-2,6-diaminoheptanedioate + H2O -> Meso-2,6-Diaminoheptanedioate + L-alanine-D-glutamate  (cytosol)

8. L-alanyl-gamma-glutamate epimerase (ALAGLUE), EC 5.1.1.20
   L-alanine-D-glutamate <-> L-alanine-L-glutamate  (cytosol)
   Genes: WP_088870958.1 or WP_088875507.1

9. L-alanyl-gamma-L-glutamate peptidase (LALGP), EC 3.4.13.18
   L-alanine-L-glutamate + H2O -> L-Alanine + L-Glutamate  (cytosol)

10. GlcNAc-anhMurNAc transport in via proton symport (periplasm) (AGMt2pp)
   N-Acetyl-D-glucosamine(anhydrous)N-Acetylmuramic acid [periplasm] + H+ [periplasm] -> N-Acetyl-D-glucosamine(anhydrous)N-Acetylmuramic acid [cytosol] + H+ [cytosol]
   Genes: WP_088873812.1

11. N-Acetyl-D-glucosamine(anhydrous)N-Acetylmuramyl beta -1,4-N-acetylglucosaminidase (AGMH)
   N-Acetyl-D-glucosamine(anhydrous)N-Acetylmuramic acid + H2O -> N-Acetyl-D-glucosamine + 1,6-anhydrous-N-Acetylmuramate  (cytosol)
   Genes: WP_088873367.1 or WP_088875281.1

12. N-acetylglucosamine kinase (ACGAMK), EC 2.7.1.59
   N-Acetyl-D-glucosamine + ATP -> N-Acetyl-D-glucosamine 6-phosphate + ADP + H+  (cytosol)
   Genes: WP_088871968.1

13. 1,6-anhydrous-N-Acetylmuramate kinase (ANHMK)
   1,6-anhydrous-N-Acetylmuramate + ATP + H2O -> N-acetylmuramate 6-phosphate + ADP + H+  (cytosol)
   Genes: WP_088874983.1

14. GlcNAc-anhMurNAc tetrapeptide transport in via proton symport (periplasm) (AGM4Pt2pp)
   N-Acetyl-D-glucosamine(anhydrous)N-Acetylmuramyl-tetrapeptide [periplasm] + H+ [periplasm] -> N-Acetyl-D-glucosamine(anhydrous)N-Acetylmuramyl-tetrapeptide [cytosol] + H+ [cytosol]
   Genes: WP_088873812.1

15. N-Acetyl-D-glucosamine(anhydrous)N-Acetylmuramyl-tetrapeptide amidase (AGM4PA)
   N-Acetyl-D-glucosamine(anhydrous)N-Acetylmuramyl-tetrapeptide + H2O -> L-alanine-D-glutamate-meso-2,6-diaminoheptanedioate-D-alanine + N-Acetyl-D-glucosamine(anhydrous)N-Acetylmuramic acid  (cytosol)
   Genes: WP_088871856.1

16. N-Acetyl-D-glucosamine(anhydrous)N-Acetylmuramyl-tetrapeptide L,D-carboxypeptidase (AGM4PCP)
   N-Acetyl-D-glucosamine(anhydrous)N-Acetylmuramyl-tetrapeptide + H2O -> D-Alanine + N-Acetyl-D-glucosamine(anhydrous)N-Acetylmuramyl-tripeptide  (cytosol)
   Genes: WP_088872569.1 or WP_088875208.1

17. N-Acetyl-D-glucosamine(anhydrous)N-Acetylmuramyl-tripeptide amidase (AGM3PA)
   N-Acetyl-D-glucosamine(anhydrous)N-Acetylmuramyl-tripeptide + H2O -> L-alanine-D-glutamate-meso-2,6-diaminoheptanedioate + N-Acetyl-D-glucosamine(anhydrous)N-Acetylmuramic acid  (cytosol)
   Genes: WP_088871856.1

18. N-Acetyl-D-glucosamine(anhydrous)N-Acetylmuramyl-tripeptide beta -1,4-N-acetylglucosaminidase (AGM3PH)
   N-Acetyl-D-glucosamine(anhydrous)N-Acetylmuramyl-tripeptide + H2O -> N-Acetyl-D-glucosamine + 1,6-anhydrous-N-Acetylmuramyl-tripeptide  (cytosol)
   Genes: WP_088873367.1 or WP_088875281.1

19. Anhydrous-N-Acetylmuramyl-tripeptide amidase (AM3PA)
   1,6-anhydrous-N-Acetylmuramyl-tripeptide + H2O -> L-alanine-D-glutamate-meso-2,6-diaminoheptanedioate + 1,6-anhydrous-N-Acetylmuramate  (cytosol)
   Genes: WP_088871856.1

20. N-Acetyl-D-glucosamine(anhydrous)N-Acetylmuramyl-tetrapeptide beta -1,4-N-acetylglucosaminidase (AGM4PH)
   N-Acetyl-D-glucosamine(anhydrous)N-Acetylmuramyl-tetrapeptide + H2O -> N-Acetyl-D-glucosamine + 1,6-anhydrous-N-Acetylmuramyl-tetrapeptide  (cytosol)
   Genes: WP_088873367.1 or WP_088875281.1

21. Anhydrous-N-Acetylmuramyl-tetrapeptide amidase (AM4PA)
   1,6-anhydrous-N-Acetylmuramyl-tetrapeptide + H2O -> L-alanine-D-glutamate-meso-2,6-diaminoheptanedioate-D-alanine + 1,6-anhydrous-N-Acetylmuramate  (cytosol)
   Genes: WP_088871856.1

22. Anhydrous-N-Acetylmuramyl-tetrapeptide L,D-carboxypeptidase (AM4PCP)
   1,6-anhydrous-N-Acetylmuramyl-tetrapeptide + H2O -> D-Alanine + 1,6-anhydrous-N-Acetylmuramyl-tripeptide  (cytosol)
   Genes: WP_088872569.1 or WP_088875208.1

23. Murein D,D-endopeptidase (murein4px4p) (periplasm) (MDDEP1pp)
   H2O + Two disacharide linked murein units, tetrapeptide corsslinked tetrapeptide (A2pm->D-ala) (middle of chain) -> Two linked disacharide tetrapeptide murein units (uncrosslinked, middle of chain)  (periplasm)

24. Murein lytic transglycosylase (murein4p4p) (periplasm) (MLTGY1pp)
   Two linked disacharide tetrapeptide murein units (uncrosslinked, middle of chain) -> 2 N-Acetyl-D-glucosamine(anhydrous)N-Acetylmuramyl-tetrapeptide  (periplasm)
   Genes: WP_088872229.1 or WP_088872481.1 or WP_088872534.1 or WP_088874071.1

25. Murein L,D-endopeptidase (murein3px3p) (periplasm) (MLDEP1pp)
   H2O + Two disacharide linked murein units, tripeptide crosslinked tripeptide (A2pm->A2pm) (middle of chain) -> Two linked disacharide tripeptide murein units (uncrosslinked, middle of chain)  (periplasm)
   Genes: WP_088870903.1 or WP_088870936.1 or WP_088872176.1 or WP_088872441.1 or WP_088872725.1 or WP_088873609.1

26. Murein lytic transglycosylase (murein3p3p) (periplasm) (MLTGY3pp)
   Two linked disacharide tripeptide murein units (uncrosslinked, middle of chain) -> 2 N-Acetyl-D-glucosamine(anhydrous)N-Acetylmuramyl-tripeptide  (periplasm)
   Genes: WP_088872229.1 or WP_088872481.1 or WP_088872534.1 or WP_088874071.1

27. GlcNAc-anhMurNAc tripeptide transport in via proton symport (periplasm) (AGM3Pt2pp)
   N-Acetyl-D-glucosamine(anhydrous)N-Acetylmuramyl-tripeptide [periplasm] + H+ [periplasm] -> N-Acetyl-D-glucosamine(anhydrous)N-Acetylmuramyl-tripeptide [cytosol] + H+ [cytosol]
   Genes: WP_088873812.1

28. Murein L,D-endopeptidase (murein5px3p) (periplasm) (MLDEP2pp)
   H2O + Two disacharide linked murein units, pentapeptide corsslinked tripeptide (A2pm->A2pm) (middle of chain) -> Two linked disacharide pentapeptide and tripeptide murein units (uncrosslinked, middle of chain)  (periplasm)
   Genes: WP_088870903.1 or WP_088870936.1 or WP_088872176.1 or WP_088872441.1 or WP_088872725.1 or WP_088873609.1

29. Murein lytic transglycosylase (murein4p3p) (periplasm) (MLTGY2pp)
   Two linked disacharide tetrapeptide and tripeptide murein units (uncrosslinked, middle of chain) -> N-Acetyl-D-glucosamine(anhydrous)N-Acetylmuramyl-tripeptide + N-Acetyl-D-glucosamine(anhydrous)N-Acetylmuramyl-tetrapeptide  (periplasm)
   Genes: WP_088872229.1 or WP_088872481.1 or WP_088872534.1 or WP_088874071.1